# Phytohormone action > abscisic acid > biosynthesis > neoxanthin synthase (ABA4)

Organism: Zea mays
Source: MapMan bin assignment (MapMan store resource 537)

Genes assigned to this bin (2):
- LOC100274357 (Protein ABA DEFICIENT 4 chloroplastic)
- LOC103634782 (protein MAO HUZI 4, chloroplastic)

Identifier: 11.1.1.2
Parent bin: Phytohormone action > abscisic acid > biosynthesis
